Path2Models BMID000000141837: Cysteine and methionine metabolism
Organism: Caldicellulosiruptor kronotskyensis (strain DSM 18902 / VKM B-2412 / 2002)
30 reactions and 39 genes.
The model assigns no subsystems; reactions are grouped by the KEGG pathway of their KEGG reaction, so a group may be only a fragment of its pathway. Arrows are two-way because the pipeline did not curate directions.

- ATP + L-aspartate(1-) <-> 4-phosphonato-L-aspartic acid(2-) + ADP in the intracellular. ATP:L-aspartate 4-phosphotransferase (EC 2.7.2.4), encoded by Calkro_0731 or MetaCyc_GI5C_751_MONOMER.
- H(+) + 4-phosphonato-L-aspartic acid(2-) + NADPH <-> L-aspartate 4-semialdehyde + NADP(+) + phosphate in the intracellular. L-Aspartate-4-semialdehyde:NADP+ oxidoreductase (phosphorylating) (EC 1.2.1.11), encoded by Calkro_1562 or MetaCyc_GI5C_1603_MONOMER.
- H(+) + NADH(2-) + L-aspartate 4-semialdehyde <-> L-homoserine zwitterion + NAD(+) in the intracellular. L-Homoserine:NAD+ oxidoreductase (EC 1.1.1.3), encoded by Calkro_0733.
- H(+) + L-aspartate 4-semialdehyde + NADPH <-> L-homoserine zwitterion + NADP(+) in the intracellular. L-homoserine:NADP+ oxidoreductase (EC 1.1.1.3), encoded by Calkro_0733 or MetaCyc_GI5C_753_MONOMER.
- CoA + O-acetyl-L-homoserine zwitterion <-> acetyl-CoA(4-) + L-homoserine zwitterion in the intracellular. Acetyl-CoA:L-homoserine O-acetyltransferase (EC 2.3.1.31), encoded by Calkro_1572 or MetaCyc_GI5C_1613_MONOMER.
- CoA + O-acetyl-L-serine zwitterion <-> acetyl-CoA(4-) + L-serine in the intracellular. acetyl-CoA:L-serine O-acetyltransferase (EC 2.3.1.30), encoded by Calkro_0392 or MetaCyc_GI5C_403_MONOMER.
- H2O + L-cystathionine dizwitterion <-> homocysteine zwitterion + L-serine in the intracellular. L-serine hydro-lyase (adding homocysteine; L-cystathionine-forming) (EC 4.2.1.22), encoded by MetaCyc_GI5C_1141_MONOMER.
- L-methionine zwitterion + (6S)-5,6,7,8-tetrahydrofolate <-> homocysteine zwitterion + 5-methyltetrahydrofolate(2-) in the intracellular. 5-Methyltetrahydrofolate:L-homocysteine S-methyltransferase (EC 2.1.1.13, 2.1.1.14), encoded by Calkro_1902 or Calkro_2296 or Calkro_0302 or Calkro_2295.
- homocysteine zwitterion + 5-methyltetrahydropteroyltri-L-glutamate(4-) <-> tetrahydropteroyltri-L-glutamate(4-) + L-methionine zwitterion in the intracellular. 5-Methyltetrahydropteroyltri-L-glutamate:L-homocysteine S-methyltransferase (EC 2.1.1.14), encoded by Calkro_0302 or Calkro_1902 or Calkro_2295 or Calkro_2296 or MetaCyc_GI5C_312_MONOMER.
- H2O + ATP + L-methionine zwitterion <-> diphosphate(3-) + S-adenosyl-L-methionine + phosphate in the intracellular. ATP:L-methionine S-adenosyltransferase (EC 2.5.1.6), encoded by Calkro_1946 or MetaCyc_GI5C_1996_MONOMER.
- H(+) + S-adenosyl-L-methionine <-> CO(2) + S-adenosylmethioninaminium in the intracellular. S-adenosyl-L-methionine carboxy-lyase [(5-deoxy-5-adenosyl)(3-aminopropyl)methylsulfonium-forming] (EC 4.1.1.50), encoded by Calkro_0513 or MetaCyc_GI5C_528_MONOMER.
- H(+) + spermidine(3+) + 5'-S-methyl-5'-thioadenosine <-> putrescine + S-adenosylmethioninaminium in the intracellular. S-adenosylmethioninamine:putrescine 3-aminopropyltransferase (EC 2.5.1.16), encoded by Calkro_1387 or MetaCyc_GI5C_1428_MONOMER.
- H(+) + 5'-S-methyl-5'-thioadenosine + spermine(4+) <-> spermidine(3+) + S-adenosylmethioninaminium in the intracellular. S-adenosylmethioninamine:spermidine 3-aminopropyltransferase (EC 2.5.1.16, 2.5.1.22), encoded by Calkro_1387.
- H(+) + S-adenosyl-L-homocysteine + L-methionine zwitterion <-> homocysteine zwitterion + S-adenosyl-L-methionine in the intracellular. S-Adenosyl-L-methionine:L-homocysteine S-methyltransferase (EC 2.1.1.-, 2.1.1.10), encoded by Calkro_2295 or Calkro_0302 or Calkro_1902 or Calkro_2296 or MetaCyc_GI5C_2353_MONOMER or MetaCyc_GI5C_2354_MONOMER.
- S-adenosyl-L-homocysteine + H2O <-> homocysteine zwitterion + adenosine in the intracellular. S-Adenosyl-L-homocysteine hydrolase (EC 3.3.1.1), encoded by Calkro_1771 or MetaCyc_GI5C_1814_MONOMER.
- O-acetyl-L-homoserine zwitterion + hydrogen sulfide <-> homocysteine zwitterion + acetate in the intracellular. O-acetyl-L-homoserine:hydrogen sulfide S-(3-amino-3-carboxypropyl)transferase (EC 2.5.1.49, 4.2.99.10, 4.2.99.8), encoded by Calkro_1508 or Calkro_1573 or MetaCyc_GI5C_1614_MONOMER.
- acetate + L-cysteine zwitterion <-> O-acetyl-L-serine zwitterion + hydrogen sulfide in the intracellular. O3-acetyl-L-serine:hydrogen-sulfide 2-amino-2-carboxyethyltransferase (EC 2.5.1.47, 2.5.1.49, 2.5.1.65, 4.2.99.8), encoded by Calkro_1110 or MetaCyc_GI5C_1141_MONOMER or MetaCyc_GI5C_1614_MONOMER or MetaCyc_GI5C_1572_MONOMER.
- H(+) + S-sulfo-L-cysteine + acetate <-> trioxidosulfanidosulfate(1-) + O-acetyl-L-serine zwitterion in the intracellular. O3-Acetyl-L-serine acetate-lyase (adding hydrogen sulfide) (EC 2.5.1.47, 2.5.1.48), encoded by MetaCyc_GI5C_1141_MONOMER or MetaCyc_GI5C_1614_MONOMER or MetaCyc_GI5C_1572_MONOMER.
- H(+) + thioredoxin + trioxidosulfanidosulfate(1-) + O-acetyl-L-homoserine zwitterion <-> homocysteine zwitterion + thioredoxin disulfide + acetate + HSO(3)(-) in the intracellular. O-acetyl-L-homoserine acetate-lyase (L-homocysteine forming) (EC 2.5.1.49), encoded by Calkro_1508 or Calkro_1573.
- homocysteine zwitterion + betaine <-> N,N-dimethylglycine zwitterion + L-methionine zwitterion in the intracellular. Trimethylaminoacetate:L-homosysteine S-methyltransferase (EC 2.1.1.5), encoded by Calkro_0302 or Calkro_1902 or Calkro_2295 or Calkro_2296.
- homocysteine zwitterion + (S)-4,5-dihydroxypentane-2,3-dione <-> S-(5-deoxy-D-ribos-5-yl)-L-homocysteine zwitterion in the intracellular. S-(5-deoxy-D-ribos-5-yl)-L-homocysteine homocysteine-lyase [(4S)-4,5-dihydroxypentan-2,3-dione-forming] (EC 4.4.1.21), no gene assigned.
- adenine + S-(5-deoxy-D-ribos-5-yl)-L-homocysteine zwitterion <-> S-adenosyl-L-homocysteine + H2O in the intracellular. S-Adenosyl-L-homocysteine homocysteinylribohydrolase (EC 3.2.2.9), no gene assigned.
- H(+) + NADH(2-) + 3-mercaptopyruvate <-> NAD(+) + 3-Mercaptolactate in the intracellular. 3-Mercaptolactate:NAD+ oxidoreductase (EC 1.1.1.27), encoded by Calkro_0797.
- S-methyl-5-thio-alpha-D-ribose 1-phosphate(2-) <-> S-methyl-5-thio-D-ribulose 1-phosphate(2-) in the intracellular. 5-Methylthio-5-deoxy-D-ribose-1-phosphate ketol-isomerase (EC 5.3.1.23), encoded by Calkro_1342 or MetaCyc_GI5C_1384_MONOMER.
- adenine + S-methyl-5-thio-alpha-D-ribose 1-phosphate(2-) <-> 5'-S-methyl-5'-thioadenosine + phosphate in the intracellular. S-methyl-5'-thioadenosine:phosphate S-methyl-5-thio-alpha-D-ribosyl-transferase (EC 2.4.2.28), encoded by Calkro_0931 or Calkro_1341 or MetaCyc_GI5C_953_MONOMER or MetaCyc_GI5C_1383_MONOMER.
- 2-oxoglutarate + L-cysteate(1-) <-> 3-sulfonatopyruvate(2-) + L-glutamate in the intracellular. L-cysteate:2-oxoglutarate aminotransferase (EC 2.6.1.1), encoded by Calkro_1569.
- 2-oxoglutarate + 3-sulfino-L-alanine <-> 3-sulfinyl-pyruvate + L-glutamate in the intracellular. 3-sulfino-L-alanine:2-oxoglutarate aminotransferase (EC 2.6.1.-, 2.6.1.1), encoded by Calkro_1569.
- 2-oxoglutarate + L-cysteine zwitterion <-> 3-mercaptopyruvate + L-glutamate in the intracellular. L-Cysteine:2-oxoglutarate aminotransferase (EC 2.6.1.1, 2.6.1.3), encoded by Calkro_1569.
- 2-oxoglutarate + L-cysteine zwitterion <-> 3-mercaptopyruvate + glutamate(1-) in the intracellular. L-cysteine:2-oxoglutarate aminotransferase (EC 2.6.1.1), encoded by Calkro_1569.
- H2O + L-cystathionine dizwitterion <-> NH4(+) + 2-oxobutanoate + L-cysteine zwitterion in the intracellular. L-cystathionine cysteine-lyase (deaminating; 2-oxobutanoate-forming) (EC 4.4.1.1), encoded by MetaCyc_GI5C_1141_MONOMER.

Genes: Calkro_0731, MetaCyc_GI5C_751_MONOMER, Calkro_1562, MetaCyc_GI5C_1603_MONOMER, Calkro_0733, MetaCyc_GI5C_753_MONOMER, Calkro_1342, MetaCyc_GI5C_1384_MONOMER, Calkro_0931, Calkro_1341, MetaCyc_GI5C_953_MONOMER, MetaCyc_GI5C_1383_MONOMER, Calkro_1387, MetaCyc_GI5C_1428_MONOMER, Calkro_0513, MetaCyc_GI5C_528_MONOMER, Calkro_1902, Calkro_2296, Calkro_0302, Calkro_2295, MetaCyc_GI5C_312_MONOMER, Calkro_1946, MetaCyc_GI5C_1996_MONOMER, Calkro_1771, MetaCyc_GI5C_1814_MONOMER, MetaCyc_GI5C_2353_MONOMER, MetaCyc_GI5C_2354_MONOMER, Calkro_1110, MetaCyc_GI5C_1141_MONOMER, MetaCyc_GI5C_1614_MONOMER, MetaCyc_GI5C_1572_MONOMER, Calkro_0392, MetaCyc_GI5C_403_MONOMER, Calkro_1569, Calkro_0797, Calkro_1572, MetaCyc_GI5C_1613_MONOMER, Calkro_1508, Calkro_1573